One subsystem of EMBL GEMs Nocardia cummidelens NBRC 100378, a genome-scale metabolic model of Nocardia cummidelens NBRC 100378: 12 reactions and 3 genes.
The model file names no subsystems; reactions are grouped by the subsystem or pathway that their identifiers have in BiGG, VMH, KEGG or MetaCyc, so a group may be only a fragment of its pathway.

- 3 H+ + (S)-Methylmalonyl-CoA + 2 NADPH + Arachidic acid → CO2 + CoA + H2O + 2 NADP+ + Methyl behenic acid in the cytosol. FASm220, encoded by WP_063005274.1.
- 3 H+ + (S)-Methylmalonyl-CoA + 2 NADPH + Methyl behenic acid → CO2 + CoA + H2O + 2 NADP+ + Dimethyl lignoceric acid in the cytosol. FASm240, encoded by WP_063005274.1.
- 3 H+ + (S)-Methylmalonyl-CoA + 2 NADPH + Dimethyl lignoceric acid → CO2 + CoA + H2O + 2 NADP+ + Tri-methyl hexacosanoate in the cytosol. FASm260, encoded by WP_063005274.1.
- 3 H+ + (S)-Methylmalonyl-CoA + 2 NADPH + Tri-methyl hexacosanoate → CO2 + CoA + H2O + 2 NADP+ + Tetra-methyl octacosanoate in the cytosol. FASm280, encoded by WP_063005274.1.
- 2 H+ + 2 Tetra-methyl octacosanoate + Phthiocerol A → 2 H2O + Phthiocerol dimycocerosate A (Mtb) in the cytosol. PDIMAS, encoded by WP_063004389.1.
- Acyl carrier protein + Arachidyl coenzyme A ⇌ CoA + Eicosanoyl-ACP (n-C20:0) in the cytosol. ARACHTA, no gene assigned.
- 14 H+ + 2 Malonyl-CoA + 2 (S)-Methylmalonyl-CoA + 10 NADPH + Eicosanoyl-ACP (n-C20:0) → 2 CO2 + 4 CoA + 5 H2O + 10 NADP+ + Phthiocerol precursor bound ACP in the cytosol. PREPTHS, no gene assigned.
- H2O + Phthiocerol precursor bound ACP → Acyl carrier protein + H+ + Phthiocerol precursor in the cytosol. PREPHACPH, encoded by WP_063003878.1.
- Acyl carrier protein + Phthiocerol precursor bound coenzyme A ⇌ CoA + Phthiocerol precursor bound ACP in the cytosol. PREPTTA, no gene assigned.
- ATP + CoA + Phthiocerol precursor → AMP + Diphosphate + Phthiocerol precursor bound coenzyme A in the cytosol. FACOALPREPH, encoded by WP_063004389.1.
- H+ + Phthiocerol precursor → CO2 + Phthiodolone in the cytosol. PHTHDLS, no gene assigned.
- S-Adenosyl-L-methionine + NADPH + Phthiodolone → S-Adenosyl-L-homocysteine + NADP+ + Phthiocerol A in the cytosol. PHTHS, no gene assigned.

Subsystem: Membrane Metabolism